# Purine metabolism - Vibrio spartinae
KEGG pathway vsr00230
Organism: Vibrio spartinae (Prokaryotes > Bacteria > other Gammaproteobacteria > Vibrio)
Projected from a reference pathway through KEGG orthologs, so not all of it need apply to this organism.
Class: Metabolism > Nucleotide metabolism

[De novo purine biosynthesis, PRPP + glutamine => IMP (module M00048, complete in this genome)]
(1) 5-Phospho-alpha-D-ribose 1-diphosphate + L-Glutamine => 5-Phosphoribosylamine. 5-Phosphoribosylamine + Diphosphate + L-Glutamate <=> L-Glutamine + 5-Phospho-alpha-D-ribose 1-diphosphate + H2O (R01072, EC 2.4.2.14). Catalysed by amidophosphoribosyltransferase: purF (Vspart_01004).
(2) 5-Phosphoribosylamine => 5'-Phosphoribosylglycinamide. ATP + 5-Phosphoribosylamine + Glycine <=> ADP + Orthophosphate + 5'-Phosphoribosylglycinamide (R04144, EC 6.3.4.13). Catalysed by phosphoribosylamine---glycine ligase: purD (Vspart_03148).
(3) 5'-Phosphoribosylglycinamide => 5'-Phosphoribosyl-N-formylglycinamide. 10-Formyltetrahydrofolate + 5'-Phosphoribosylglycinamide <=> Tetrahydrofolate + 5'-Phosphoribosyl-N-formylglycinamide (R04325, EC 2.1.2.2). Catalysed by phosphoribosylglycinamide formyltransferase 1: purN (Vspart_02485). Alternatively: Formate + ATP + 5'-Phosphoribosylglycinamide <=> ADP + Orthophosphate + 5'-Phosphoribosyl-N-formylglycinamide (R06974, EC 6.3.1.21). Catalysed by phosphoribosylglycinamide formyltransferase 2: purT_1 (Vspart_02020).
(4) 5'-Phosphoribosyl-N-formylglycinamide => 2-(Formamido)-N1-(5'-phosphoribosyl)acetamidine. ATP + 5'-Phosphoribosyl-N-formylglycinamide + L-Glutamine + H2O <=> ADP + Orthophosphate + 2-(Formamido)-N1-(5'-phosphoribosyl)acetamidine + L-Glutamate (R04463, EC 6.3.5.3). Catalysed by phosphoribosylformylglycinamidine synthase: purL (Vspart_00906).
(5) 2-(Formamido)-N1-(5'-phosphoribosyl)acetamidine => Aminoimidazole ribotide. ATP + 2-(Formamido)-N1-(5'-phosphoribosyl)acetamidine <=> ADP + Orthophosphate + Aminoimidazole ribotide (R04208, EC 6.3.3.1). Catalysed by phosphoribosylformylglycinamidine cyclo-ligase: purM (Vspart_02484).
(6) Aminoimidazole ribotide => 5-Carboxyamino-1-(5-phospho-D-ribosyl)imidazole. ATP + Aminoimidazole ribotide + HCO3- <=> ADP + Orthophosphate + 5-Carboxyamino-1-(5-phospho-D-ribosyl)imidazole (R07404, EC 6.3.4.18). Catalysed by 5-(carboxyamino)imidazole ribonucleotide synthase: purK (Vspart_00057).
(7) 5-Carboxyamino-1-(5-phospho-D-ribosyl)imidazole <=> 1-(5-Phospho-D-ribosyl)-5-amino-4-imidazolecarboxylate (R07405, EC 5.4.99.18). Catalysed by 5-(carboxyamino)imidazole ribonucleotide mutase: purE (Vspart_00058).
(8) 1-(5-Phospho-D-ribosyl)-5-amino-4-imidazolecarboxylate <=> 1-(5'-Phosphoribosyl)-5-amino-4-(N-succinocarboxamide)-imidazole. ATP + 1-(5-Phospho-D-ribosyl)-5-amino-4-imidazolecarboxylate + L-Aspartate <=> ADP + Orthophosphate + 1-(5'-Phosphoribosyl)-5-amino-4-(N-succinocarboxamide)-imidazole (R04591, EC 6.3.2.6). Catalysed by phosphoribosylaminoimidazole-succinocarboxamide synthase: purC (Vspart_01524).
(9) 1-(5'-Phosphoribosyl)-5-amino-4-(N-succinocarboxamide)-imidazole <=> 1-(5'-Phosphoribosyl)-5-amino-4-imidazolecarboxamide. 1-(5'-Phosphoribosyl)-5-amino-4-(N-succinocarboxamide)-imidazole <=> Fumarate + 1-(5'-Phosphoribosyl)-5-amino-4-imidazolecarboxamide (R04559, EC 4.3.2.2). Catalysed by adenylosuccinate lyase: purB (Vspart_02088).
(10) 1-(5'-Phosphoribosyl)-5-amino-4-imidazolecarboxamide => 1-(5'-Phosphoribosyl)-5-formamido-4-imidazolecarboxamide. 10-Formyltetrahydrofolate + 1-(5'-Phosphoribosyl)-5-amino-4-imidazolecarboxamide <=> Tetrahydrofolate + 1-(5'-Phosphoribosyl)-5-formamido-4-imidazolecarboxamide (R04560, EC 2.1.2.3). Catalysed by phosphoribosylaminoimidazolecarboxamide formyltransferase / IMP cyclohydrolase: purH (Vspart_03147).
(11) 1-(5'-Phosphoribosyl)-5-formamido-4-imidazolecarboxamide <=> IMP. IMP + H2O <=> 1-(5'-Phosphoribosyl)-5-formamido-4-imidazolecarboxamide (R01127, EC 3.5.4.10). Catalysed by phosphoribosylaminoimidazolecarboxamide formyltransferase / IMP cyclohydrolase: purH.

[Adenine ribonucleotide degradation, AMP => Urate (module M00958, complete in this genome)]
(1) AMP => IMP. Reaction R00181. No gene is listed for this step.
(2) IMP => Inosine. IMP + H2O <=> Inosine + Orthophosphate (R01126, EC 3.1.3.5). Catalysed by 5'-nucleotidase: Vspart_03546, Vspart_04002; 5'/3'-nucleotidase: surE (Vspart_02720); 5'-nucleotidase / UDP-sugar diphosphatase: yfkN (Vspart_02424).
(3) From the substrate of step 1: AMP => Adenosine. AMP + H2O <=> Adenosine + Orthophosphate (R00183, EC 3.1.3.5). Catalysed by 5'-nucleotidase: Vspart_03546, Vspart_04002; 5'/3'-nucleotidase: surE; 5'-nucleotidase / UDP-sugar diphosphatase: yfkN.
(4) Adenosine => Inosine. Adenosine + H2O <=> Inosine + Ammonia (R01560, EC 3.5.4.4). Catalysed by purine-nucleoside/S-methyl-5'-thioadenosine phosphorylase / adenosine deaminase: yfiH (Vspart_00704).
(5) Inosine <=> Hypoxanthine. Inosine + Orthophosphate <=> Hypoxanthine + alpha-D-Ribose 1-phosphate (R01863, EC 2.4.2.1). Catalysed by purine-nucleoside phosphorylase: deoD1 (Vspart_02584); purine-nucleoside/S-methyl-5'-thioadenosine phosphorylase / adenosine deaminase: yfiH.
(6) Hypoxanthine => Xanthine. Hypoxanthine + NAD+ + H2O <=> Xanthine + NADH + H+ (R01768, EC 1.17.1.4). Catalysed by xanthine dehydrogenase small subunit: hcrC (Vspart_03952); xanthine dehydrogenase large subunit: xdhA (Vspart_03951).
(7) Xanthine => Urate. Xanthine + NAD+ + H2O <=> Urate + NADH + H+ (R02103, EC 1.17.1.4). Catalysed by xanthine dehydrogenase small subunit: hcrC; xanthine dehydrogenase large subunit: xdhA.

[Guanine ribonucleotide biosynthesis, IMP => GDP,GTP (module M00050, complete in this genome)]
(1) IMP => Xanthosine 5'-phosphate. IMP + NAD+ + H2O <=> Xanthosine 5'-phosphate + NADH + H+ (R01130, EC 1.1.1.205). Catalysed by IMP dehydrogenase: guaB_2 (Vspart_00764).
(2) Xanthosine 5'-phosphate => GMP. ATP + Xanthosine 5'-phosphate + Ammonia <=> AMP + Diphosphate + GMP (R01230, EC 6.3.5.2). Catalysed by GMP synthase (glutamine-hydrolysing): guaA (Vspart_00765). Alternatively: ATP + Xanthosine 5'-phosphate + L-Glutamine + H2O <=> AMP + Diphosphate + GMP + L-Glutamate (R01231, EC 6.3.5.2). Catalysed by GMP synthase (glutamine-hydrolysing): guaA.
(3) GMP <=> GDP. ATP + GMP <=> ADP + GDP (R00332, EC 2.7.4.8). Catalysed by guanylate kinase: gmk (Vspart_00229).
(4) GDP <=> GTP. ATP + GDP <=> ADP + GTP (R00330, EC 2.7.4.6). Catalysed by nucleoside-diphosphate kinase: ndk (Vspart_00754).

[Adenine ribonucleotide biosynthesis, IMP => ADP,ATP (module M00049, complete in this genome)]
(1) IMP => N6-(1,2-Dicarboxyethyl)-AMP. GTP + IMP + L-Aspartate <=> GDP + Orthophosphate + N6-(1,2-Dicarboxyethyl)-AMP (R01135, EC 6.3.4.4). Catalysed by adenylosuccinate synthase: purA (Vspart_00343).
(2) N6-(1,2-Dicarboxyethyl)-AMP => AMP. N6-(1,2-Dicarboxyethyl)-AMP <=> Fumarate + AMP (R01083, EC 4.3.2.2). Catalysed by adenylosuccinate lyase: purB.
(3) AMP <=> ADP. ATP + AMP <=> 2 ADP (R00127, EC 2.7.4.3). Catalysed by adenylate kinase: adk (Vspart_00992).
(4) ADP <=> ATP. ATP + NDP <=> ADP + Nucleoside triphosphate (R00331, EC 2.7.4.6). Catalysed by nucleoside-diphosphate kinase: ndk.

[Deoxyribonucleotide biosynthesis, ADP/GDP/CDP/UDP => dATP/dGTP/dCTP/dUTP (module M00053, complete in this genome)]
(1) ADP => dADP. dADP + Thioredoxin disulfide + H2O <=> Thioredoxin + ADP (R02017, EC 1.17.4.1). Catalysed by ribonucleoside-diphosphate reductase alpha chain: nrdA (Vspart_01610); ribonucleoside-diphosphate reductase beta chain: nrdB (Vspart_01609).
(2) dADP <=> dATP. ATP + dADP <=> ADP + dATP (R01137, EC 2.7.4.6). Catalysed by nucleoside-diphosphate kinase: ndk.
(3) New starting compound: GDP => dGDP. dGDP + Thioredoxin disulfide + H2O <=> GDP + Thioredoxin (R02019, EC 1.17.4.1). Catalysed by ribonucleoside-diphosphate reductase alpha chain: nrdA; ribonucleoside-diphosphate reductase beta chain: nrdB.
(4) dGDP <=> dGTP. ATP + dGDP <=> ADP + dGTP (R01857, EC 2.7.4.6). Catalysed by nucleoside-diphosphate kinase: ndk.
(5) New starting compound: CDP => dCDP. dCDP + Thioredoxin disulfide + H2O <=> Thioredoxin + CDP (R02024, EC 1.17.4.1). Catalysed by ribonucleoside-diphosphate reductase alpha chain: nrdA; ribonucleoside-diphosphate reductase beta chain: nrdB.
(6) dCDP => dCTP. ATP + dCDP <=> ADP + dCTP (R02326, EC 2.7.4.6). Catalysed by nucleoside-diphosphate kinase: ndk.
(7) New starting compound: UDP => dUDP. dUDP + Thioredoxin disulfide + H2O <=> Thioredoxin + UDP (R02018, EC 1.17.4.1). Catalysed by ribonucleoside-diphosphate reductase alpha chain: nrdA; ribonucleoside-diphosphate reductase beta chain: nrdB.
(8) dUDP => dUTP. ATP + dUDP <=> ADP + dUTP (R02331, EC 2.7.4.6). Catalysed by nucleoside-diphosphate kinase: ndk.

[Guanine ribonucleotide degradation, GMP => Urate (module M00959, complete in this genome)]
(1) GMP => Guanosine. GMP + H2O <=> Guanosine + Orthophosphate (R01227, EC 3.1.3.5). Catalysed by 5'-nucleotidase: Vspart_03546, Vspart_04002; 5'/3'-nucleotidase: surE; 5'-nucleotidase / UDP-sugar diphosphatase: yfkN.
(2) Guanosine <=> Guanine. Guanosine + Orthophosphate <=> Guanine + alpha-D-Ribose 1-phosphate (R02147, EC 2.4.2.1). Catalysed by purine-nucleoside phosphorylase: deoD1; purine-nucleoside/S-methyl-5'-thioadenosine phosphorylase / adenosine deaminase: yfiH.
(3) Guanine => Xanthine. Guanine + H2O <=> Xanthine + Ammonia (R01676, EC 3.5.4.3). Catalysed by guanine deaminase: guaD (Vspart_03947).
(4) Xanthine => Urate. Reaction R02103 (hcrC, xdhA), as in step 7 of module M00958.

[Purine degradation, xanthine => urea (module M00546, partly present)]
(1) Xanthine => Urate. Reaction R02103 (hcrC, xdhA), as in step 7 of module M00958.
(2) Urate => 5-Hydroxyisourate. Urate + NADH + H+ + Oxygen <=> 5-Hydroxyisourate + NAD+ + H2O (R09514, EC 1.14.13.113). Catalysed by FAD-dependent urate hydroxylase: hpxO_2 (Vspart_02715).
(3) 5-Hydroxyisourate => 5-Hydroxy-2-oxo-4-ureido-2,5-dihydro-1H-imidazole-5-carboxylate. 5-Hydroxyisourate + H2O <=> 5-Hydroxy-2-oxo-4-ureido-2,5-dihydro-1H-imidazole-5-carboxylate (R06601, EC 3.5.2.17). Catalysed by 5-hydroxyisourate hydrolase: hiuH (Vspart_03948).
(4) 5-Hydroxy-2-oxo-4-ureido-2,5-dihydro-1H-imidazole-5-carboxylate => (S)-Allantoin. 5-Hydroxy-2-oxo-4-ureido-2,5-dihydro-1H-imidazole-5-carboxylate <=> (S)-Allantoin + CO2 (R06604, EC 4.1.1.97). Catalysed by 2-oxo-4-hydroxy-4-carboxy-5-ureidoimidazoline decarboxylase: uao (Vspart_03949).
(5) (S)-Allantoin <=> Allantoate. (S)-Allantoin + H2O <=> Allantoate (R02425, EC 3.5.2.5). Catalysed by allantoinase: Vspart_04162.
(6) Allantoate <=> Urea. Reaction R02422. No gene is listed for this step.

[Further reactions]
- D-Ribose 5-phosphate => 5-Phospho-alpha-D-ribose 1-diphosphate. ATP + D-Ribose 5-phosphate <=> AMP + 5-Phospho-alpha-D-ribose 1-diphosphate (R01049, EC 2.7.6.1). Catalysed by ribose-phosphate pyrophosphokinase: prs (Vspart_02433).
- 1-(5'-Phosphoribosyl)-5-amino-4-imidazolecarboxamide <=> 5-Amino-4-imidazolecarboxyamide. 1-(5'-Phosphoribosyl)-5-amino-4-imidazolecarboxamide + Diphosphate <=> 5-Amino-4-imidazolecarboxyamide + 5-Phospho-alpha-D-ribose 1-diphosphate (R04378, EC 2.4.2.7). Catalysed by adenine phosphoribosyltransferase: apt (Vspart_01066).
- AMP => Adenine. AMP + H2O <=> Adenine + D-Ribose 5-phosphate (R00182, EC 3.2.2.4). Catalysed by pyrimidine/purine-5'-nucleotide nucleosidase: ygdH (Vspart_00937).
- Adenine => Hypoxanthine. Adenine + H2O <=> Hypoxanthine + Ammonia (R01244, EC 3.5.4.2). Catalysed by adenine deaminase: Vspart_02572.
- Hypoxanthine => IMP. IMP + Diphosphate <=> Hypoxanthine + 5-Phospho-alpha-D-ribose 1-diphosphate (R01132, EC 2.4.2.8). Catalysed by hypoxanthine phosphoribosyltransferase: hpt (Vspart_00563).
- Adenine <=> Deoxyadenosine. Deoxyadenosine + Orthophosphate <=> Adenine + 2-Deoxy-D-ribose 1-phosphate (R02557, EC 2.4.2.1). Catalysed by purine-nucleoside phosphorylase: deoD1.
- dAMP <=> dADP. ATP + dAMP <=> ADP + dADP (R01547, EC 2.7.4.3). Catalysed by adenylate kinase: adk.
- dAMP <=> Deoxyadenosine. dAMP + H2O <=> Deoxyadenosine + Orthophosphate (R02088, EC 3.1.3.5, 3.1.3.89). Catalysed by 5'-nucleotidase: Vspart_03546, Vspart_04002; 5'/3'-nucleotidase: surE; 5'-deoxynucleotidase: yfbR (Vspart_01089); 5'-nucleotidase / UDP-sugar diphosphatase: yfkN.
- Deoxyinosine <=> Hypoxanthine. Deoxyinosine + Orthophosphate <=> Hypoxanthine + 2-Deoxy-D-ribose 1-phosphate (R02748, EC 2.4.2.1). Catalysed by purine-nucleoside phosphorylase: deoD1.
- AMP <=> Adenine. AMP + Diphosphate <=> Adenine + 5-Phospho-alpha-D-ribose 1-diphosphate (R00190, EC 2.4.2.7). Catalysed by adenine phosphoribosyltransferase: apt.
- Inosine <=> IMP. ATP + Inosine <=> ADP + IMP (R01131, EC 2.7.1.73). Catalysed by inosine kinase: gsk (Vspart_02085).
- Adenosine <=> Adenine. Adenosine + Orthophosphate <=> Adenine + alpha-D-Ribose 1-phosphate (R01561, EC 2.4.2.1). Catalysed by purine-nucleoside phosphorylase: deoD1; purine-nucleoside/S-methyl-5'-thioadenosine phosphorylase / adenosine deaminase: yfiH.
- Xanthine => Xanthosine 5'-phosphate. Xanthosine 5'-phosphate + Diphosphate <=> Xanthine + 5-Phospho-alpha-D-ribose 1-diphosphate (R02142, EC 2.4.2.22, 2.4.2.8). Catalysed by hypoxanthine phosphoribosyltransferase: hpt; xanthine phosphoribosyltransferase: gpt (Vspart_02535).
- Xanthosine 5'-phosphate => Xanthosine. Xanthosine 5'-phosphate + H2O <=> Xanthosine + Orthophosphate (R02719, EC 3.1.3.5). Catalysed by 5'-nucleotidase: Vspart_03546, Vspart_04002; 5'/3'-nucleotidase: surE; 5'-nucleotidase / UDP-sugar diphosphatase: yfkN.
- Xanthosine <=> Xanthine. Xanthosine + Orthophosphate <=> Xanthine + alpha-D-Ribose 1-phosphate (R02297, EC 2.4.2.1). Catalysed by purine-nucleoside phosphorylase: deoD1.
- (S)-Allantoin <=> (R)(-)-Allantoin (R03925, EC 5.1.99.3). Catalysed by allantoin racemase: Vspart_01958.
- Allantoate => (S)-Ureidoglycine. Allantoate + H2O <=> (S)-Ureidoglycine + Ammonia + CO2 (R02423, EC 3.5.3.9). Catalysed by allantoate deiminase: amaB (Vspart_04148).
- Oxamate => Oxalate + Ammonia. Oxamate + H2O <=> Oxalate + Ammonia (R11617, EC 3.5.1.126). Catalysed by oxamate amidohydrolase: ywrD (Vspart_04150).
- (S)-Ureidoglycine => Glycine + Oxalureate. (S)-Ureidoglycine + Glyoxylate <=> Glycine + Oxalureate (R10908, EC 2.6.1.112). Catalysed by (S)-ureidoglycine---glyoxylate transaminase: pucG_2 (Vspart_04149).
- P1,P4-Bis(5'-adenosyl)tetraphosphate => ADP. P1,P4-Bis(5'-adenosyl)tetraphosphate + H2O <=> 2 ADP (R00125, EC 3.6.1.41). Catalysed by bis(5'-nucleosyl)-tetraphosphatase (symmetrical): apaH (Vspart_02909).
- ATP => AMP. ATP + H2O <=> AMP + Diphosphate (R00087, EC 3.6.1.9). Catalysed by nucleoside triphosphate diphosphatase: mazG (Vspart_00521).
- ATP => 3',5'-Cyclic AMP. ATP <=> 3',5'-Cyclic AMP + Diphosphate (R00089, EC 4.6.1.1). Catalysed by adenylate cyclase, class 1: cyaA (Vspart_03272).
- 3',5'-Cyclic AMP => AMP. 3',5'-Cyclic AMP + H2O <=> AMP (R00191, EC 3.1.4.53). Catalysed by 3',5'-cyclic-AMP phosphodiesterase: cpdA_1 (Vspart_00535), cpdA_2 (Vspart_00875), cpdA_3 (Vspart_01457).
- ATP => dATP. ATP + Formate <=> dATP + CO2 + H2O (R11634, EC 1.1.98.6). Catalysed by ribonucleoside-triphosphate reductase (formate): nrdD (Vspart_03937).
- GMP => IMP. IMP + Ammonia + NADP+ <=> GMP + NADPH + H+ (R01134, EC 1.7.1.7). Catalysed by GMP reductase: guaC (Vspart_04336).
- GMP <=> Guanosine. ATP + Guanosine <=> ADP + GMP (R01228, EC 2.7.1.73). Catalysed by inosine kinase: gsk.
- Guanine => GMP. GMP + Diphosphate <=> Guanine + 5-Phospho-alpha-D-ribose 1-diphosphate (R01229, EC 2.4.2.22, 2.4.2.8). Catalysed by hypoxanthine phosphoribosyltransferase: hpt; xanthine phosphoribosyltransferase: gpt.
- dGTP => dGMP. dGTP + H2O <=> dGMP + Diphosphate (R01855, EC 3.6.1.-). Catalysed by XTP/dITP diphosphohydrolase: rdgB (Vspart_02887).
- dGMP <=> Deoxyguanosine. dGMP + H2O <=> Deoxyguanosine + Orthophosphate (R01968, EC 3.1.3.5, 3.1.3.89). Catalysed by 5'-nucleotidase: Vspart_03546, Vspart_04002; 5'/3'-nucleotidase: surE; 5'-deoxynucleotidase: yfbR; 5'-nucleotidase / UDP-sugar diphosphatase: yfkN.
- dGMP <=> dGDP. ATP + dGMP <=> ADP + dGDP (R02090, EC 2.7.4.8). Catalysed by guanylate kinase: gmk.
- N6-Succino-2-amino-2'-deoxyadenylate => dZMP. N6-Succino-2-amino-2'-deoxyadenylate <=> dZMP + Fumarate (R12851, EC 4.3.2.2). Catalysed by adenylosuccinate lyase: purB.
- dZMP => dZDP. dZMP + ATP <=> dZDP + ADP (R12852, EC 2.7.4.8). Catalysed by guanylate kinase: gmk.
- dZDP => dZTP. dZDP + ATP <=> dZTP + ADP (R12853, EC 2.7.4.6). Catalysed by nucleoside-diphosphate kinase: ndk.
- Deoxyguanosine <=> Guanine. Deoxyguanosine + Orthophosphate <=> Guanine + 2-Deoxy-D-ribose 1-phosphate (R01969, EC 2.4.2.1). Catalysed by purine-nucleoside phosphorylase: deoD1.
- dGTP => Deoxyguanosine. dGTP + H2O <=> Deoxyguanosine + Triphosphate (R01856, EC 3.1.5.1). Catalysed by dGTPase: dgt (Vspart_00800).
- GTP => GMP. GTP + H2O <=> GMP + Diphosphate (R00426, EC 3.6.1.9). Catalysed by nucleoside triphosphate diphosphatase: mazG.
- GTP => Guanosine 3'-diphosphate 5'-triphosphate. ATP + GTP <=> AMP + Guanosine 3'-diphosphate 5'-triphosphate (R00429, EC 2.7.6.5). Catalysed by GTP pyrophosphokinase: relA (Vspart_00520); GTP diphosphokinase / guanosine-3',5'-bis(diphosphate) 3'-diphosphatase: spoT (Vspart_00227).
- Guanosine 3'-diphosphate 5'-triphosphate <=> Guanosine 3',5'-bis(diphosphate). Guanosine 3'-diphosphate 5'-triphosphate + H2O <=> Guanosine 3',5'-bis(diphosphate) + Orthophosphate (R03409, EC 3.6.1.11, 3.6.1.40). Catalysed by exopolyphosphatase / guanosine-5'-triphosphate,3'-diphosphate pyrophosphatase: ppx (Vspart_00726), gppA (Vspart_03124).
- Guanosine 3',5'-bis(diphosphate) <=> GDP. Guanosine 3',5'-bis(diphosphate) + H2O <=> GDP + Diphosphate (R00336, EC 3.1.7.2). Catalysed by GTP diphosphokinase / guanosine-3',5'-bis(diphosphate) 3'-diphosphatase: spoT.
- GTP => 3',5'-Cyclic GMP. GTP <=> 3',5'-Cyclic GMP + Diphosphate (R00434, EC 4.6.1.1). Catalysed by adenylate cyclase, class 1: cyaA.
- GTP => dGTP. GTP + Formate <=> dGTP + CO2 + H2O (R11633, EC 1.1.98.6). Catalysed by ribonucleoside-triphosphate reductase (formate): nrdD.
- ITP => IDP. ITP + H2O <=> IDP + Orthophosphate (R00719, EC 3.6.1.73). Catalysed by inosine/xanthosine triphosphatase: Vspart_00697.
- IDP <=> ITP. ATP + IDP <=> ADP + ITP (R00722, EC 2.7.4.6). Catalysed by nucleoside-diphosphate kinase: ndk.
- ITP => IMP. ITP + H2O <=> IMP + Diphosphate (R00720, EC 3.6.1.66). Catalysed by XTP/dITP diphosphohydrolase: rdgB; nucleoside triphosphate diphosphatase: mazG.
- ADP-ribose => D-Ribose 5-phosphate. ADP-ribose + H2O <=> AMP + D-Ribose 5-phosphate (R01054, EC 3.6.1.13, 3.6.1.-). Catalysed by ADP-ribose diphosphatase: nudF_1 (Vspart_00533), Vspart_01110, nudF_2 (Vspart_03855); ADP compounds hydrolase: nudE (Vspart_03156).
- alpha-D-Ribose 1-phosphate <=> D-Ribose 5-phosphate (R01057, EC 5.4.2.2). Catalysed by phosphoglucomutase: pgm (Vspart_02358).
- XTP => Xanthosine 5'-phosphate. XTP + H2O <=> Xanthosine 5'-phosphate + Diphosphate (R02720, EC 3.6.1.66). Catalysed by XTP/dITP diphosphohydrolase: rdgB.
- dIDP <=> dITP. ATP + dIDP <=> ADP + dITP (R03530, EC 2.7.4.6). Catalysed by nucleoside-diphosphate kinase: ndk.
- dITP => 2'-Deoxyinosine 5'-phosphate. dITP + H2O <=> 2'-Deoxyinosine 5'-phosphate + Diphosphate (R03531, EC 3.6.1.66). Catalysed by XTP/dITP diphosphohydrolase: rdgB.
- 2',3'-Cyclic AMP => 3'-AMP. 2',3'-Cyclic AMP + H2O <=> 3'-AMP (R03537, EC 3.1.4.16). Catalysed by 2',3'-cyclic-nucleotide 2'-phosphodiesterase / 3'-nucleotidase: cpdB (Vspart_00380).
- 3'-AMP => Adenosine. 3'-AMP + H2O <=> Adenosine + Orthophosphate (R01562, EC 3.1.3.6). Catalysed by 2',3'-cyclic-nucleotide 2'-phosphodiesterase / 3'-nucleotidase: cpdB; 5'/3'-nucleotidase: surE.
- 2',3'-Cyclic GMP => Guanosine 3'-phosphate. 2',3'-Cyclic GMP + H2O <=> Guanosine 3'-phosphate (R05135, EC 3.1.4.16). Catalysed by 2',3'-cyclic-nucleotide 2'-phosphodiesterase / 3'-nucleotidase: cpdB.
- Guanosine 3'-phosphate => Guanosine. Guanosine 3'-phosphate + H2O <=> Guanosine + Orthophosphate (R02148, EC 3.1.3.6). Catalysed by 2',3'-cyclic-nucleotide 2'-phosphodiesterase / 3'-nucleotidase: cpdB; 5'/3'-nucleotidase: surE.
- Sulfate => Adenylyl sulfate. ATP + Sulfate <=> Diphosphate + Adenylyl sulfate (R00529, EC 2.7.7.4). Catalysed by sulfate adenylyltransferase subunit 1: cysN (Vspart_00383); sulfate adenylyltransferase subunit 2: cysD (Vspart_00382).
- Adenylyl sulfate => 3'-Phosphoadenylyl sulfate. ATP + Adenylyl sulfate <=> ADP + 3'-Phosphoadenylyl sulfate (R00509, EC 2.7.1.25). Catalysed by adenylylsulfate kinase: cysC (Vspart_00385).

[Compounds on the reference map, across all species]
ATP; ADP; CO2; Ammonia; AMP; GDP; Glycine; DNA; GTP; RNA; Glyoxylate; 3'-Phosphoadenylyl sulfate; Adenosine 3',5'-bisphosphate; Sulfate; L-Glutamine; ITP; Urea; IDP; D-Ribose 5-phosphate; 5-Phospho-alpha-D-ribose 1-diphosphate; IMP; dATP; GMP; Adenine; Carbamoyl phosphate; dADP; Oxalate; Adenosine; Adenylyl sulfate; Guanine; Hypoxanthine; dGTP; HCO3-; Inosine; ADP-ribose; Deoxyguanosine; dAMP; dGDP; dGMP; Urate; Xanthine; Guanosine; Allantoate; Deoxyadenosine; 3',5'-Cyclic AMP; (S)-Ureidoglycolate; alpha-D-Ribose 1-phosphate; Xanthosine 5'-phosphate; XTP; Oxalureate; 3',5'-Cyclic GMP; Guanosine 3',5'-bis(diphosphate); P1,P4-Bis(5'-adenosyl)tetraphosphate; P1,P4-Bis(5'-guanosyl) tetraphosphate; dIDP; dITP; 3'-AMP; Oxamate; Xanthosine; (S)-Ureidoglycine; (R)(-)-Allantoin; (S)-Allantoin; 2',3'-Cyclic AMP; N-Formiminoglycine; 5-Phosphoribosylamine; Aminoimidazole ribotide; Adenosine tetraphosphate; Inosine 5'-tetraphosphate; N6-(1,2-Dicarboxyethyl)-AMP; 5'-Phosphoribosylglycinamide; 5-Amino-4-imidazolecarboxyamide; 5'-Phosphoribosyl-N-formylglycinamide; P1,P4-Bis(5'-xanthosyl) tetraphosphate; Guanosine 3'-diphosphate 5'-triphosphate; 2-(Formamido)-N1-(5'-phosphoribosyl)acetamidine; 1-(5'-Phosphoribosyl)-5-amino-4-imidazolecarboxamide; 1-(5'-Phosphoribosyl)-5-formamido-4-imidazolecarboxamide; 1-(5-Phospho-D-ribosyl)-5-amino-4-imidazolecarboxylate; 1-(5'-Phosphoribosyl)-5-amino-4-(N-succinocarboxamide)-imidazole; 5-Aminoimidazole; Deoxyinosine; Urate-3-ribonucleoside; 5-Ureido-4-imidazole carboxylate; 5-Amino-4-imidazole carboxylate; Acetyl adenylate; Guanosine 3'-phosphate; 2',3'-Cyclic GMP; Imidazolone; 2'-Deoxyinosine 5'-phosphate; P1,P3-Bis(5'-adenosyl) triphosphate; 5'-Benzoylphosphoadenosine; 5'-Butyrylphosphoinosine; 5-Hydroxyisourate; 5-Hydroxy-2-oxo-4-ureido-2,5-dihydro-1H-imidazole-5-carboxylate; 5-Carboxyamino-1-(5-phospho-D-ribosyl)imidazole; N6-Succino-2-amino-2'-deoxyadenylate; dZMP; dZDP; dZTP; 8-Hydroxyadenine; 2,8-Dihydroxyadenine

[Modules complete in this genome]
- De novo purine biosynthesis, PRPP + glutamine => IMP (M00048)
- Adenine ribonucleotide biosynthesis, IMP => ADP,ATP (M00049)
- Guanine ribonucleotide biosynthesis, IMP => GDP,GTP (M00050)
- Deoxyribonucleotide biosynthesis, ADP/GDP/CDP/UDP => dATP/dGTP/dCTP/dUTP (M00053)
- PRPP biosynthesis, ribose-5P => PRPP (M00005)
- Guanine ribonucleotide degradation, GMP => Urate (M00959)
- Adenine ribonucleotide degradation, AMP => Urate (M00958)

[Related pathways]
- Pentose phosphate pathway; Arginine biosynthesis; Alanine, aspartate and glutamate metabolism; Glycine, serine and threonine metabolism; Histidine metabolism; Glyoxylate and dicarboxylate metabolism; Thiamine metabolism; Riboflavin metabolism; Folate biosynthesis
